# Cell wall organisation > cutin and suberin > biosynthesis regulation > transcription factor (SHN)

Organism: Triticum turgidum
Source: MapMan bin assignment (PLAZA 5.0)

Genes assigned to this bin (3):
- TRITD6Av1G082070
- TRITD7Bv1G156390
- TRITD6Bv1G086320

Identifier: 21.9.3.1
Parent bin: Cell wall organisation > cutin and suberin > biosynthesis regulation
